# Protein modification > phosphorylation > CK protein kinase superfamily

Organism: Zea mays
Source: MapMan bin assignment (MapMan store resource 537)

Protein modification > phosphorylation > CK protein kinase superfamily > protein kinase (CKL) (14):
LOC100276919 LOC103630795 LOC100381827 LOC100281714 LOC100383522 LOC100273747 LOC100192492 LOC100285095 LOC100279946 LOC103626171 LOC100217181 LOC100216812 LOC103635432 LOC100285265

Protein modification > phosphorylation > CK protein kinase superfamily > protein kinase (MLK) (12):
- LOC100273539 (uncharacterized LOC100273539)
- LOC100285738 (uncharacterized LOC100285738)
- LOC100286103 (ATP binding protein)
- LOC100383451 (Protein kinase family protein)
- LOC100384745 (uncharacterized LOC100384745)
- LOC100502202 (uncharacterized LOC100502202)
- LOC103634319 (casein kinase 1-like protein HD16)
- LOC103634938 (casein kinase 1-like protein HD16)
- LOC103649605 (casein kinase I)
- Zm00001d040405
- Zm00001d042649
- Zm00001d046903

Identifier: 18.4.4
Parent bin: Protein modification > phosphorylation
Child terms with annotated genes: Protein modification > phosphorylation > CK protein kinase superfamily > protein kinase (CKL) (14); Protein modification > phosphorylation > CK protein kinase superfamily > protein kinase (MLK) (12)
